Carbohydrate-active enzymes of one genome, by CAZy family (locus or protein name [GenBank protein]).
Glycoside Hydrolases (GH) in 45 proteins; GlycosylTransferases (GT) in 36 proteins; Polysaccharide Lyases (PL) in 1 proteins; Carbohydrate Esterases (CE) in 6 proteins; Carbohydrate-Binding Modules (CBM) in 13 proteins

GH3 (2): HF909_14035 [QOK98350.1]; HF909_12680 (NagZ) [QOK97199.1]
GH5 (1): HF909_21555 [QOK98983.1]
GH6+CBM2 (1): HF909_19775 [QOK99770.1]
GH13 (2): HF909_21125 (TreS) [QOK98915.1]; HF909_21150 (TreY) [QOK98920.1]
GH15 (1): HF909_10190 [QOK96765.1]
GH18+CBM5 (1): HF909_20965 [QOK98889.1]
GH23 (7): HF909_03260 [QOK95551.1]; HF909_10380 [QOK96798.1]; HF909_14420 [QOK97503.1]; HF909_17845 [QOK98399.1]; HF909_17470 [QOK98395.1]; HF909_13185 [QOK97294.1]; HF909_05965 [QOK96013.1]
GH23+CBM50 (1): HF909_08200 [QOK96415.1]
GH24 (1): HF909_01250 [QOK95213.1]
GH28 (3): HF909_09475 [QOK98291.1]; HF909_18835 [QOK98527.1]; HF909_18595 [QOK98482.1]
GH31 (1): HF909_12600 [QOK97188.1]
GH32 (1): HF909_24275 [QOK99426.1]
GH37 (1): HF909_20955 (TreA) [QOK98887.1]
GH73 (1): HF909_20585 (FlgJ) [QOK98822.1]
GH77 (1): HF909_21145 (MalQ) [QOK98919.1]
GH102 (1): HF909_02925 [QOK95495.1]
GH103 (2): HF909_13425 (MltB) [QOK97336.1]; HF909_24520 [QOK99469.1]
GH104 (1): HF909_09185 [QOK96594.1]
GH135 (1): HF909_22235 [QOK99089.1]
GH166+CE21 (2): HF909_01600 [QOK95262.1]; HF909_06030 [QOK96024.1]
GH186 (3): HF909_02000 [QOK98189.1]; HF909_21015 [QOK98895.1]; HF909_02770 [QOK95464.1]
GH191 (1): HF909_06205 [QOK98261.1]
GHnc (3): HF909_02830 [QOK95476.1]; HF909_18795 [QOK98519.1]; HF909_09705 (MltG) [QOK96680.1]
GHnc+GH13 (1): HF909_21120 [QOK98914.1]
GT2 (12): HF909_11310 [QOK96966.1]; HF909_20900 (PgaC) [QOK98879.1]; HF909_06410 [QOK96094.1]; HF909_15830 [QOK97751.1]; HF909_14585 [QOK97529.1]; HF909_20395 [QOK98787.1]; HF909_20500 [QOK99787.1]; HF909_02765 (MdoH) [QOK95463.1]; HF909_06400 [QOK96092.1]; HF909_14595 [QOK98363.1]; HF909_06405 [QOK96093.1]; HF909_14790 [QOK97565.1]
GT4 (4): HF909_06055 (PelF) [QOK96029.1]; HF909_25810 [QOK99688.1]; HF909_25790 [QOK99684.1]; HF909_07090 [QOK98272.1]
GT5 (1): HF909_21115 (GlgA) [QOK98913.1]
GT9 (3): HF909_14565 (WaaC) [QOK97525.1]; HF909_15110 (WaaF) [QOK97618.1]; HF909_19565 (WaaC) [QOK98652.1]
GT19 (1): HF909_10815 (LpxB) [QOK96873.1]
GT20 (2): HF909_25325 (OtsA) [QOK99605.1]; HF909_25100 (OtsA) [QOK99572.1]
GT28 (1): HF909_03110 (MurG) [QOK95525.1]
GT30 (1): HF909_14560 [QOK97524.1]
GT32 (1): HF909_20390 [QOK98786.1]
GT51 (2): HF909_03450 (MtgA) [QOK95582.1]; HF909_02435 [QOK95402.1]
GT83 (2): HF909_24740 [QOK99878.1]; HF909_11295 [QOK96963.1]
GT104 (1): HF909_12670 (EarP) [QOK98330.1]
GT119 (2): HF909_03105 (FtsW) [QOK95524.1]; HF909_17600 (RodA) [QOK98074.1]
GT121 (1): HF909_06395 [QOK96091.1]
GT122 (1): HF909_14590 [QOK97530.1]
GTnc (1): HF909_20025 [QOK98722.1]
PLnc (1): HF909_25805 [QOK99687.1]
CE4 (1): HF909_06915 (PuuE) [QOK96178.1]
CE4+GH153 (1): HF909_20905 (PgaB) [QOK99792.1]
CE8 (1): HF909_21720 [QOK99810.1]
CE11 (1): HF909_03145 [QOK95532.1]
CBM32 (1): HF909_20945 [QOK98885.1]
CBM48+GH13 (3): HF909_21140 (TreZ) [QOK98918.1]; HF909_21130 (GlgB) [QOK98916.1]; HF909_21135 (GlgX) [QOK98917.1]
CBM50 (5): HF909_24515 [QOK99468.1]; HF909_11920 [QOK97075.1]; HF909_12635 [QOK97195.1]; HF909_17570 [QOK98396.1]; HF909_06880 (LysM) [QOK96172.1]
CBM63 (1): HF909_13810 [QOK97398.1]

The entry described above is Ralstonia solanacearum UW774.